L-alanine degradation via transaminase pathway in Camelus dromedarius

Class: Amino-acid degradation. Proteins placed by automatic annotation (unreviewed entries).

Sub-pathway: pyruvate from L-alanine
Step 1 of 1: alanine transaminase (EC 2.6.1.2). Genes: Cadr_000022990 (A0A5N4CH26), Cadr_000011432 (A0A5N4DPL6)
  L-alanine + 2-oxoglutarate = pyruvate + L-glutamate [RHEA:19453]
